One subsystem of 16bestgem Pythium ultimum, a genome-scale metabolic model of Globisporangium ultimum: 3 reactions and 16 genes.

- prenyl diphosphate + 3-methylbut-3-en-1-yl diphosphate => geranyl diphosphate + diphosphate in the cytosol. prenyltransferase, encoded by (PYU1_T010088) or (PYU1_T008370) or (PYU1_T000336) or (PYU1_T003499) or (PYU1_T011604) or (PYU1_T001704) or (PYU1_T000655) or (PYU1_T009461) or (PYU1_T013248) or (PYU1_T013826) or (PYU1_T003349) or (PYU1_T007800) or (PYU1_T001419) or (PYU1_T012547) or (PYU1_T013393) or (PYU1_T000901).
- geranyl diphosphate + 3-methylbut-3-en-1-yl diphosphate => (2E,6E)-farnesyl diphosphate + diphosphate in the cytosol. Geranyl-diphosphate:isopentenyl-diphosphate geranyltrans-transferase, encoded by (PYU1_T000336) or (PYU1_T003499).
- (2E,6E)-farnesyl diphosphate + 3-methylbut-3-en-1-yl diphosphate => geranylgeranyl diphosphate + diphosphate in the cytosol. farnesyltranstransferase, encoded by (PYU1_T011604) or (PYU1_T000336) or (PYU1_T009461) or (PYU1_T003349) or (PYU1_T010088).

Subsystem: stellatic acid biosynthesis